One subsystem of AGORA2 Streptococcus timonensis CSUR P2915, a genome-scale metabolic model of Streptococcus timonensis CSUR P2915, version 2.01: 90 reactions and 110 genes.

reaction | equation | compartment | EC | gene rule | PMID
Demand for ATP, Cytosolic | ATP + H2O → ADP + H+ + phosphate | cytosol | - | - | -
DNA replication | → DNA replication | cytosol | - | (BQ2679_RS07740 and BQ2679_RS00960 and BQ2679_RS08150 and BQ2679_RS09170 and (BQ2679_RS09710 or BQ2679_RS08055 or BQ2679_RS09955 or BQ2679_RS04965) and BQ2679_RS05515 and BQ2679_RS02445 and BQ2679_RS07765 and BQ2679_RS08285 and BQ2679_RS03565 and BQ2679_RS03560 and BQ2679_RS10125 and BQ2679_RS00965 and BQ2679_RS09210 and BQ2679_RS05560 and BQ2679_RS08345) or BQ2679_RS06785 or BQ2679_RS02250 or BQ2679_RS06945 | -
Protein biosynthesis | → Protein biosynthesis | cytosol | - | (BQ2679_RS05350 and BQ2679_RS00460 and BQ2679_RS04020 and BQ2679_RS07510 and BQ2679_RS04015 and BQ2679_RS00395 and BQ2679_RS02595 and BQ2679_RS00495 and BQ2679_RS00520 and BQ2679_RS00470 and BQ2679_RS04420 and BQ2679_RS00030 and BQ2679_RS07890 and BQ2679_RS00465 and BQ2679_RS02240 and BQ2679_RS00510 and BQ2679_RS03085 and BQ2679_RS08745 and BQ2679_RS02235 and BQ2679_RS07860 and BQ2679_RS03340 and BQ2679_RS09190 and BQ2679_RS04085 and BQ2679_RS00450 and BQ2679_RS09185 and BQ2679_RS04960 and BQ2679_RS00440 and BQ2679_RS03350 and BQ2679_RS04970 and BQ2679_RS02590 and BQ2679_RS00525 and BQ2679_RS06260 and BQ2679_RS01405 and BQ2679_RS00405 and BQ2679_RS06640 and BQ2679_RS07805 and BQ2679_RS00435 and BQ2679_RS00500 and BQ2679_RS08860 and BQ2679_RS06635 and BQ2679_RS01490 and BQ2679_RS07815 and BQ2679_RS00830 and BQ2679_RS00410 and BQ2679_RS00505 and BQ2679_RS00530 and BQ2679_RS03895 and BQ2679_RS01930 and BQ2679_RS01355 and BQ2679_RS01795 and BQ2679_RS02205 and BQ2679_RS04340 and BQ2679_RS00455 and BQ2679_RS00515 and BQ2679_RS00480 and (BQ2679_RS03100 or BQ2679_RS01935 or BQ2679_RS06710) and BQ2679_RS00735 and BQ2679_RS10120 and BQ2679_RS09350 and BQ2679_RS05500 and BQ2679_RS00445 and BQ2679_RS09335 and BQ2679_RS00485 and BQ2679_RS00490 and BQ2679_RS04345 and BQ2679_RS01660 and BQ2679_RS01715 and BQ2679_RS08505 and BQ2679_RS00475 and BQ2679_RS00535 and BQ2679_RS09445 and BQ2679_RS00415 and BQ2679_RS04010 and BQ2679_RS00900) or BQ2679_RS06265 or BQ2679_RS01005 or BQ2679_RS04080 | -
RNA transcription | → RNA transcription | cytosol | - | BQ2679_RS00400 and (BQ2679_RS00100 or BQ2679_RS00105) and BQ2679_RS00380 and BQ2679_RS06835 and (BQ2679_RS00105 or BQ2679_RS00100) and BQ2679_RS05555 and BQ2679_RS03815 and BQ2679_RS06840 and BQ2679_RS06790 | -
Boundary reactions, cytosol, leaves the system: Hydroquinone; teichuronic acid (GlcA + GalNac, 45 repeating unit).
Boundary reactions, cytosol, both ways: 4,5-dihydroxy-2,3-pentanedione; Produced biomass; Peptidoglycan polymer (n-1 subunits).
Boundary reactions, extracellular space, both ways: 1,2-Diacyl-sn-glycerol (dioctadecanoyl, n-C18:0); Acetate; Acetaldehyde; N-acetyl-D-glucosamine; Adenosylcobalamin; S-Adenosyl-L-homocysteine; Arbutin; L-arginine; Arsenobetaine; Biotin; calcium(2+); Cob(I)alamin; Cadmium; Chloride; Carbon dioxide; Co2+; crotonobetaine; Cu2+; L-cysteine; Ethanol; Fe3+; Folate; Formate; D-Fructose; D-Galactose; galactitol; D-Glucosamine; gamma-butyrobetaine; D-glucose; L-glutamine; Glycine; glycine betaine; Gly-Cys; Reduced glutathione; proton; Water; Hg2+; L-histidine; Hypoxanthine; L-isoleucine; potassium; L-lactate; L-leucine; Maltose; D-Mannose; D-Methionine; L-methionine; L-methionine-R-sulfoxide; L-Methionine Sulfoxide; magnesium; Mn2+; D-Mannitol; Sodium; Ammonium; NMN; O2; oxalate(2-); Lead; L-phenylalanine; Protoheme; hydrogenphosphate; (R)-Pantothenate; L-proline; Putrescine; Riboflavin; Salicin; D-glucitol; Siroheme; sulfate; Spermidine; starch, structure 1 (1,6-{7[1,4-Glc], 4[1,4-Glc]}); starch, structure 2 (1,6-{2[1,4-Glc], [1,4-Glc]}); Succinate; Sucrose; Thiamin; Trehalose; L-tryptophan; uracil; L-valine; Xanthine; Zinc.

Genes: BQ2679_RS07740, BQ2679_RS00960, BQ2679_RS08150, BQ2679_RS09170, BQ2679_RS09710, BQ2679_RS08055, BQ2679_RS09955, BQ2679_RS04965, BQ2679_RS05515, BQ2679_RS02445, BQ2679_RS07765, BQ2679_RS08285, BQ2679_RS03565, BQ2679_RS03560, BQ2679_RS10125, BQ2679_RS00965, BQ2679_RS09210, BQ2679_RS05560, BQ2679_RS08345, BQ2679_RS06785, BQ2679_RS02250, BQ2679_RS06945, BQ2679_RS05350, BQ2679_RS00460, BQ2679_RS04020, BQ2679_RS07510, BQ2679_RS04015, BQ2679_RS00395, BQ2679_RS02595, BQ2679_RS00495, BQ2679_RS00520, BQ2679_RS00470, BQ2679_RS04420, BQ2679_RS00030, BQ2679_RS07890, BQ2679_RS00465, BQ2679_RS02240, BQ2679_RS00510, BQ2679_RS03085, BQ2679_RS08745, BQ2679_RS02235, BQ2679_RS07860, BQ2679_RS03340, BQ2679_RS09190, BQ2679_RS04085, BQ2679_RS00450, BQ2679_RS09185, BQ2679_RS04960, BQ2679_RS00440, BQ2679_RS03350, BQ2679_RS04970, BQ2679_RS02590, BQ2679_RS00525, BQ2679_RS06260, BQ2679_RS01405, BQ2679_RS00405, BQ2679_RS06640, BQ2679_RS07805, BQ2679_RS00435, BQ2679_RS00500, BQ2679_RS08860, BQ2679_RS06635, BQ2679_RS01490, BQ2679_RS07815, BQ2679_RS00830, BQ2679_RS00410, BQ2679_RS00505, BQ2679_RS00530, BQ2679_RS03895, BQ2679_RS01930, BQ2679_RS01355, BQ2679_RS01795, BQ2679_RS02205, BQ2679_RS04340, BQ2679_RS00455, BQ2679_RS00515, BQ2679_RS00480, BQ2679_RS03100, BQ2679_RS01935, BQ2679_RS06710, BQ2679_RS00735, BQ2679_RS10120, BQ2679_RS09350, BQ2679_RS05500, BQ2679_RS00445, BQ2679_RS09335, BQ2679_RS00485, BQ2679_RS00490, BQ2679_RS04345, BQ2679_RS01660, BQ2679_RS01715, BQ2679_RS08505, BQ2679_RS00475, BQ2679_RS00535, BQ2679_RS09445, BQ2679_RS00415, BQ2679_RS04010, BQ2679_RS00900, BQ2679_RS06265, BQ2679_RS01005, BQ2679_RS04080, BQ2679_RS00400, BQ2679_RS00100, BQ2679_RS00105, BQ2679_RS00380, BQ2679_RS06835, BQ2679_RS05555, BQ2679_RS03815, BQ2679_RS06840, BQ2679_RS06790

Subsystem: Exchange/demand reaction